streptomycin biosynthesis in Corynebacterium pseudopelargi
Subsystem of Corynebacterium-Pseudopelargi (paromita98/RECONSTRUCTION-OF-GENOME-SCALE-METABOLIC-MODEL), a genome-scale metabolic model of Corynebacterium pseudopelargi. It holds 5 reactions and 1 gene.

- Glucose-1-phosphate <-> D-glucose-6-phosphate in the cytosol. alpha-D-Glucose 1-phosphate 1,6-phosphomutase (EC 5.4.2.2, 2.7.5.1), encoded by NZ_CP033898_1_1819959_1818619. KEGG R08639; MetaNetX MNXR102548.
- Ribose 1-phosphate <-> ribose-5-phosphate in the cytosol. D-Ribose 1,5-phosphomutase (EC 5.4.2.2, 2.7.5.1), encoded by NZ_CP033898_1_1819959_1818619. MetaNetX MNXR106810.
- alpha-D-Hexose 1-phosphate <-> alpha-D-Hexose 6-phosphate in the cytosol. alpha-D-Hexose 1-phosphate 1,6-phosphomutase (EC 5.4.2.2, 2.7.5.1), encoded by NZ_CP033898_1_1819959_1818619. KEGG R03319; MetaNetX MNXR108091.
- Glucose-1-phosphate <-> beta-D-Glucose 6-phosphate in the cytosol. alpha-D-glucose 1,6-phosphomutase (EC 5.4.2.2, 2.7.5.1), encoded by NZ_CP033898_1_1819959_1818619.
- Ribose 1-phosphate <-> alpha-D-Ribose 5-phosphate in the cytosol. D-Ribose 1,5-phosphomutase (EC 5.4.2.2, 2.7.5.1), encoded by NZ_CP033898_1_1819959_1818619.